Organism: Streptomyces boncukensis. Proteins placed by automatic annotation (unreviewed entries).

Sub-pathway: CO(2) and formate from oxalate
Step 1 of 2: formyl-CoA transferase (EC 2.8.3.16). Genes: frc (G5C65_04860, A0A6G4WR06)
  formyl-CoA + oxalate = oxalyl-CoA + formate [RHEA:16545]

Pathway: oxalate degradation (metabolic intermediate degradation) in Streptomyces boncukensis.
